Pathway: Pyruvate metabolism - Mycolicibacterium insubricum
KEGG pathway mij00620
Organism: Mycolicibacterium insubricum (Prokaryotes > Bacteria > Actinomycetota > Mycolicibacterium)
Derived from the reference map by orthology, which does not show that the pathway is active here.
Class: Metabolism > Carbohydrate metabolism

Pyruvate oxidation, pyruvate => acetyl-CoA (module M00307, complete in this genome):
1. Pyruvate + Thiamin diphosphate => 2-(alpha-Hydroxyethyl)thiamine diphosphate. Pyruvate + Thiamin diphosphate <=> 2-(alpha-Hydroxyethyl)thiamine diphosphate + CO2 (R00014, EC 1.2.4.1). Catalysed by pyruvate dehydrogenase E1 component: MINS_17200, aceE (MINS_32300).
2. 2-(alpha-Hydroxyethyl)thiamine diphosphate + Enzyme N6-(lipoyl)lysine <=> [Dihydrolipoyllysine-residue acetyltransferase] S-acetyldihydrolipoyllysine + Thiamin diphosphate (R03270, EC 1.2.4.1). Catalysed by pyruvate dehydrogenase E1 component: MINS_17200, aceE.
3. [Dihydrolipoyllysine-residue acetyltransferase] S-acetyldihydrolipoyllysine <=> Acetyl-CoA + Enzyme N6-(dihydrolipoyl)lysine. Acetyl-CoA + Enzyme N6-(dihydrolipoyl)lysine <=> CoA + [Dihydrolipoyllysine-residue acetyltransferase] S-acetyldihydrolipoyllysine (R02569, EC 2.3.1.12). Catalysed by pyruvate dehydrogenase E2 component (dihydrolipoyllysine-residue acetyltransferase): MINS_31870.
  Alternative to steps 1-3: Pyruvate => Acetyl-CoA. Pyruvate + CoA + NAD+ <=> Acetyl-CoA + CO2 + NADH + H+ (R00209, EC 1.2.1.104). Catalysed by pyruvate dehydrogenase E1 component: MINS_17200, aceE; dihydrolipoyl dehydrogenase: lpdA (MINS_10850); pyruvate dehydrogenase E2 component (dihydrolipoyllysine-residue acetyltransferase): MINS_31870. Alternatively: 2 Reduced ferredoxin + Acetyl-CoA + CO2 + 2 H+ <=> 2 Oxidized ferredoxin + Pyruvate + CoA (R01196, EC 1.2.7.11). Catalysed by 2-oxoglutarate/2-oxoacid ferredoxin oxidoreductase subunit alpha: MINS_33750; 2-oxoglutarate/2-oxoacid ferredoxin oxidoreductase subunit beta: MINS_33740.
4. Enzyme N6-(dihydrolipoyl)lysine <=> Enzyme N6-(lipoyl)lysine. Enzyme N6-(dihydrolipoyl)lysine + NAD+ <=> Enzyme N6-(lipoyl)lysine + NADH + H+ (R07618, EC 1.8.1.4). Catalysed by dihydrolipoyl dehydrogenase: lpdA.

Phosphate acetyltransferase-acetate kinase pathway, acetyl-CoA => acetate (module M00579, complete in this genome):
1. Acetyl-CoA <=> Acetyl phosphate. Acetyl-CoA + Orthophosphate <=> CoA + Acetyl phosphate (R00230, EC 2.3.1.8). Catalysed by phosphate acetyltransferase: pta (MINS_10040).
2. Acetyl phosphate <=> Acetate. ATP + Acetate <=> ADP + Acetyl phosphate (R00315, EC 2.7.2.1). Catalysed by acetate kinase: ackA (MINS_10050).

CAM (Crassulacean acid metabolism), dark (module M00168, complete in this genome):
1. Phosphoenolpyruvate + CO2 => Oxaloacetate. Orthophosphate + Oxaloacetate <=> H2O + Phosphoenolpyruvate + CO2 (R00345, EC 4.1.1.31). Catalysed by phosphoenolpyruvate carboxylase: ppc (MINS_24230).
2. Oxaloacetate <=> (S)-Malate. (S)-Malate + NAD+ <=> Oxaloacetate + NADH + H+ (R00342, EC 1.1.1.37). Catalysed by malate dehydrogenase: mdh (MINS_15760).

Further reactions:
  Pyruvate <=> Phosphoenolpyruvate. ATP + Pyruvate + H2O <=> AMP + Phosphoenolpyruvate + Orthophosphate (R00199, EC 2.7.9.2). Catalysed by pyruvate, water dikinase: MINS_15160.
  Phosphoenolpyruvate => Pyruvate. ATP + Pyruvate <=> ADP + Phosphoenolpyruvate (R00200, EC 2.7.1.40). Catalysed by pyruvate kinase: pyk (MINS_25360).
  Acetyl phosphate => Acetate. Acetyl phosphate + H2O <=> Acetate + Orthophosphate (R00317, EC 3.6.1.7). Catalysed by acylphosphatase: acyP (MINS_20270).
  Acetate <=> Acetyl adenylate. ATP + Acetate <=> Diphosphate + Acetyl adenylate (R00316, EC 6.2.1.1). Catalysed by acetyl-CoA synthetase: MINS_01830.
  Acetyl adenylate <=> Acetyl-CoA. Acetyl adenylate + CoA <=> AMP + Acetyl-CoA (R00236, EC 6.2.1.1). Catalysed by acetyl-CoA synthetase: MINS_01830.
  Acetyl-CoA => Acetoacetyl-CoA. 2 Acetyl-CoA <=> CoA + Acetoacetyl-CoA (R00238, EC 2.3.1.16, 2.3.1.9). Catalysed by acetyl-CoA C-acetyltransferase: MINS_00060, MINS_02550, MINS_06290, MINS_08400, MINS_08560, MINS_27010, MINS_36310, MINS_38790, MINS_40010, MINS_40880, MINS_42060, MINS_42300, MINS_43110.
  Acetyl-CoA => (S)-Malate. (S)-Malate + CoA <=> Acetyl-CoA + H2O + Glyoxylate (R00472, EC 2.3.3.9). Catalysed by malate synthase: glcB (MINS_28210).
  (S)-Malate <=> Pyruvate. (S)-Malate + NAD+ <=> Pyruvate + CO2 + NADH + H+ (R00214, EC 1.1.1.38). Catalysed by malate dehydrogenase (oxaloacetate-decarboxylating): MINS_37240.
  Pyruvate => Oxaloacetate. ATP + Pyruvate + HCO3- <=> ADP + Orthophosphate + Oxaloacetate (R00344, EC 6.4.1.1). Catalysed by pyruvate carboxylase: pyc (MINS_21410).
  Pyruvate => Acetate. Pyruvate + Ubiquinone + H2O <=> Acetate + Ubiquinol + CO2 (R03145, EC 1.2.5.1). Catalysed by pyruvate dehydrogenase (quinone): MINS_19870.
  Acetyl-CoA => Malonyl-CoA. ATP + Acetyl-CoA + HCO3- <=> ADP + Orthophosphate + Malonyl-CoA (R00742, EC 6.4.1.2). Catalysed by acetyl-CoA carboxylase biotin carboxyl carrier protein: MINS_16410; acetyl-CoA/propionyl-CoA/long-chain acyl-CoA carboxylase, biotin carboxylase, biotin carboxyl carrier protein: MINS_15780; acetyl-CoA/propionyl-CoA carboxylase carboxyl transferase subunit: MINS_32360.
  Acetyl-CoA => alpha-Isopropylmalate. alpha-Isopropylmalate + CoA <=> Acetyl-CoA + 3-Methyl-2-oxobutanoic acid + H2O (R01213, EC 2.3.3.13). Catalysed by 2-isopropylmalate synthase: leuA (MINS_03020).
  Phosphoenolpyruvate => Pyruvate. Nucleoside triphosphate + Pyruvate <=> NDP + Phosphoenolpyruvate (R02320, EC 2.7.1.40). Catalysed by pyruvate kinase: pyk.
  Oxaloacetate <=> Phosphoenolpyruvate. GTP + Oxaloacetate <=> GDP + Phosphoenolpyruvate + CO2 (R00431, EC 4.1.1.32). Catalysed by phosphoenolpyruvate carboxykinase (GTP): pckG (MINS_08160).
  Oxaloacetate <=> Phosphoenolpyruvate. ITP + Oxaloacetate <=> IDP + Phosphoenolpyruvate + CO2 (R00726, EC 4.1.1.32). Catalysed by phosphoenolpyruvate carboxykinase (GTP): pckG.
  (S)-Malate <=> Fumarate. (S)-Malate <=> Fumarate + H2O (R01082, EC 4.2.1.2). Catalysed by fumarate hydratase, class II: fumC (MINS_38490).
  (S)-Malate <=> Oxaloacetate. (S)-Malate + FAD <=> Oxaloacetate + FADH2 (R01257, EC 1.1.5.4). Catalysed by malate dehydrogenase (quinone): mqo (MINS_21170).
  (S)-Lactate => Acetate. (S)-Lactate + Oxygen <=> Acetate + CO2 + H2O (R00319, EC 1.13.12.4). Catalysed by lactate 2-monooxygenase: MINS_36830.
  (S)-Lactate <=> Pyruvate. (S)-Lactate + NAD+ <=> Pyruvate + NADH + H+ (R00703, EC 1.1.1.27). Catalysed by L-lactate dehydrogenase: ldh (MINS_07660).
  Ethanol <=> Acetaldehyde. Ethanol + NADP+ <=> Acetaldehyde + NADPH + H+ (R00746, EC 1.1.1.2). Catalysed by alcohol dehydrogenase (NADP+): adhC2 (MINS_19270).
  Acetaldehyde <=> Acetyl-CoA. Acetaldehyde + CoA + NAD+ <=> Acetyl-CoA + NADH + H+ (R00228, EC 1.2.1.10). Catalysed by acetaldehyde dehydrogenase: mhpF (MINS_00190), MINS_43260.
  Acetaldehyde <=> Acetate. Acetaldehyde + NAD+ + H2O <=> Acetate + NADH + H+ (R00710, EC 1.2.1.3). Catalysed by aldehyde dehydrogenase (NAD+): MINS_07460, MINS_08420, MINS_17570, MINS_18110, aldA_1 (MINS_19460), MINS_27130, aldA_2 (MINS_28740), MINS_35560, MINS_35620, MINS_42100, MINS_42520.
  Acetaldehyde <=> Acetate. Acetaldehyde + NADP+ + H2O <=> Acetate + NADPH + H+ (R00711, EC 1.2.1.-). Catalysed by aldehyde dehydrogenase: MINS_14590.
  Ethanol <=> Acetaldehyde. Ethanol + NAD+ <=> Acetaldehyde + NADH + H+ (R00754, EC 1.1.1.1). Catalysed by S-(hydroxymethyl)glutathione dehydrogenase / alcohol dehydrogenase: MINS_26960, MINS_42590; alcohol dehydrogenase, propanol-preferring: adhA (MINS_28050).
  (R)-S-Lactoylglutathione => (R)-Lactate. (R)-S-Lactoylglutathione + H2O <=> Glutathione + (R)-Lactate (R01736, EC 3.1.2.6). Catalysed by hydroxyacylglutathione hydrolase: MINS_23410.
  (R)-S-Lactoylglutathione <=> Methylglyoxal. (R)-S-Lactoylglutathione <=> Glutathione + Methylglyoxal (R02530, EC 4.4.1.5). Catalysed by lactoylglutathione lyase: MINS_27080.

Modules complete in this genome:
  Phosphate acetyltransferase-acetate kinase pathway, acetyl-CoA => acetate (M00579)
  CAM (Crassulacean acid metabolism), dark (M00168)
  Pyruvate oxidation, pyruvate => acetyl-CoA (M00307)
